MapMan bin: Lipid metabolism > phytosterol biosynthesis > phytosterol C4-demethylation complex > methylsterol monooxygenase component SMO1
Species: Triticum turgidum
Database: MapMan bin assignment (PLAZA 5.0)
Identifier: 5.5.2.1
Parent bin: Lipid metabolism > phytosterol biosynthesis > phytosterol C4-demethylation complex

Genes assigned to this bin (7):
TRITD1Av1G134070, TRITD4Av1G172670, TRITD4Bv1G035480, TRITD5Av1G241530, TRITD4Bv1G187640, TRITD1Bv1G128110, TRITD5Av1G211260
